DNA replication in Planococcus rifietoensis

Class: Genetic information processing. Proteins placed by automatic annotation (unreviewed entries).

Member: ribonucleoside-diphosphate reductase (EC 1.17.4.1). Genes: AUC31_11045 (A0A0U2XRG5), AUC31_11050 (A0A0U2Z8V3)
  a 2'-deoxyribonucleoside 5'-diphosphate + [thioredoxin]-disulfide + H2O = a ribonucleoside 5'-diphosphate + [thioredoxin]-dithiol [RHEA:23252]
